Organism: Aquimarina algiphila. Proteins placed by automatic annotation (unreviewed entries).

Member: UDP-glucose--hexose-1-phosphate uridylyltransferase (EC 2.7.7.12). Genes: FOF46_21450 (A0A554VFA0)
  alpha-D-galactose 1-phosphate + UDP-alpha-D-glucose = alpha-D-glucose 1-phosphate + UDP-alpha-D-galactose [RHEA:13989]
Member: UDP-glucose 4-epimerase (EC 5.1.3.2). Genes: galE (FOF46_12535, A0A554VK84)
  UDP-alpha-D-glucose = UDP-alpha-D-galactose [RHEA:22168]

Pathway: galactose metabolism (carbohydrate metabolism) in Aquimarina algiphila.
